One subsystem of EMBL GEMs Frankia discariae BCU110501, a genome-scale metabolic model of Frankia discariae BCU110501: 13 reactions and 2 genes.
The model file names no subsystems; reactions are grouped by the subsystem or pathway that their identifiers have in BiGG, VMH, KEGG or MetaCyc, so a group may be only a fragment of its pathway.

1. 3,4DHBZt2
   3,4-Dihydroxybenzoate [extracellular space] ⇌ 3,4-Dihydroxybenzoate [periplasm]

2. 3-methylbutanoic acid transport via diffusion (extracellular to periplasm)
   3-Methylbutanoic acid [extracellular space] ⇌ 3-Methylbutanoic acid [periplasm]
   Genes: WP_018502664.1

3. 4-hydroxybenzaldehyde transport via diffusion (extracellular to periplasm)
   4-Hydroxybenzaldehyde [extracellular space] ⇌ 4-Hydroxybenzaldehyde [periplasm]
   Genes: WP_018502664.1

4. 4-Hydroxybenzoate transport (extracellular)
   4-Hydroxybenzoate [extracellular space] ⇌ 4-Hydroxybenzoate [periplasm]
   Genes: WP_018502664.1

5. Butanol transport via diffusion (extracellular to periplasm)
   Butanol [extracellular space] ⇌ Butanol [periplasm]
   Genes: WP_018502664.1

6. Fe-enterobactin transport via ton system (extracellular)
   Fe-enterobactin [extracellular space] + H+ [periplasm] → H+ [cytosol] + Fe-enterobactin [periplasm]

7. Guanine transport via diffusion (extracellular to periplasm)
   Guanine [extracellular space] ⇌ Guanine [periplasm]
   Genes: WP_018502664.1

8. 4-hydroxyphenylacetate transport via diffusion (extracellular to periplasm)
   4-Hydroxyphenylacetate [extracellular space] ⇌ 4-Hydroxyphenylacetate [periplasm]
   Genes: WP_018501940.1

9. Isobutyrate transport via diffusion (extracellular to periplasm)
   Isobutyrate [extracellular space] ⇌ Isobutyrate [periplasm]
   Genes: WP_018502664.1

10. Oxalate:Formate antiporter (extracellular to periplasm)
   Oxalate [extracellular space] ⇌ Oxalate [periplasm]
   Genes: WP_018502664.1

11. Protoheme transport irreversible out via diffusion (periplasm to extracellular)
   Protoheme [periplasm] → Protoheme [extracellular space]

12. Propanol transport via diffusion (extracellular to periplasm)
   1-Propanol [extracellular space] ⇌ 1-Propanol [periplasm]
   Genes: WP_018502664.1

13. Tetradecenoate transport via facilitated irreversible diffusion (extracellular to periplasm)
   Tetradecenoate (n-C14:1) [extracellular space] → Tetradecenoate (n-C14:1) [periplasm]

Genes: WP_018502664.1, WP_018501940.1

Subsystem: Transport, Outer Membrane